Organism: Solemya elarraichensis gill symbiont. Proteins placed by automatic annotation (unreviewed entries).

Sub-pathway: UDP-N-acetyl-alpha-D-glucosamine from N-acetyl-alpha-D-glucosamine 1-phosphate
Step 1 of 1: UDP-N-acetylglucosamine diphosphorylase (EC 2.7.7.23); glucosamine-1-phosphate N-acetyltransferase (EC 2.3.1.157). Genes: glmU (BOW52_07485, A0A1T2L2C5)
  N-acetyl-alpha-D-glucosamine 1-phosphate + UTP + H(+) = UDP-N-acetyl-alpha-D-glucosamine + diphosphate [RHEA:13509]
  alpha-D-glucosamine 1-phosphate + acetyl-CoA = N-acetyl-alpha-D-glucosamine 1-phosphate + CoA + H(+) [RHEA:13725]

Pathway: UDP-N-acetyl-alpha-D-glucosamine biosynthesis (nucleotide-sugar biosynthesis) in Solemya elarraichensis gill symbiont.
